EMBL GEMs uncultured Termite group 1 bacterium phylotype Rs D17: Tyrosine, Tryptophan, and Phenylalanine Metabolism
Organism: uncultured Termite group 1 bacterium phylotype Rs D17
19 reactions and 21 genes.
The model file names no subsystems; reactions are grouped by the subsystem or pathway that their identifiers have in BiGG, VMH, KEGG or MetaCyc, so a group may be only a fragment of its pathway.

- D-Erythrose 4-phosphate + H2O + Phosphoenolpyruvate → 2-Dehydro-3-deoxy-D-arabino-heptonate 7-phosphate + Phosphate in the cytosol. 3-deoxy-D-arabino-heptulosonate 7-phosphate synthetase (EC 2.5.1.54), encoded by WP_015423552.1.
- 2-Dehydro-3-deoxy-D-arabino-heptonate 7-phosphate → 3-Dehydroquinate + Phosphate in the cytosol. 3-dehydroquinate synthase (EC 4.2.3.4), encoded by WP_015423204.1.
- 3-Dehydroquinate → 3-Dehydroshikimate + H2O in the cytosol. 3-dehydroquinate dehydratase, irreversible (EC 4.2.1.10), encoded by WP_015423203.1.
- 3-Dehydroshikimate + H+ + NADPH ⇌ NADP+ + Shikimate in the cytosol. Shikimate dehydrogenase (EC 1.1.1.282), encoded by WP_095558930.1.
- ATP + Shikimate → ADP + H+ + Shikimate 5-phosphate in the cytosol. Shikimate kinase (EC 2.7.1.71), encoded by WP_015423293.1.
- Phosphoenolpyruvate + Shikimate 5-phosphate ⇌ 5-O-(1-Carboxyvinyl)-3-phosphoshikimate + Phosphate in the cytosol. 3-phosphoshikimate 1-carboxyvinyltransferase (EC 2.5.1.19), encoded by WP_015423670.1.
- 5-O-(1-Carboxyvinyl)-3-phosphoshikimate → Chorismate + Phosphate in the cytosol. Chorismate synthase (EC 4.2.3.5), encoded by WP_015423292.1.
- Chorismate + L-Glutamine → Anthranilate + L-Glutamate + H+ + Pyruvate in the cytosol. Anthranilate synthase (EC 4.1.3.27), encoded by WP_015423129.1 or (WP_015423128.1 and WP_015423129.1).
- Anthranilate + 5-Phospho-alpha-D-ribose 1-diphosphate → Diphosphate + N-(5-Phospho-D-ribosyl)anthranilate in the cytosol. Anthranilate phosphoribosyltransferase (EC 2.4.2.18), encoded by WP_015423129.1 or WP_015423130.1.
- N-(5-Phospho-D-ribosyl)anthranilate → 1-(2-Carboxyphenylamino)-1-deoxy-D-ribulose 5-phosphate in the cytosol. Phosphoribosylanthranilate isomerase (irreversible) (EC 5.3.1.24), encoded by WP_015423132.1 or WP_015423501.1.
- 1-(2-Carboxyphenylamino)-1-deoxy-D-ribulose 5-phosphate + H+ → C'-(3-Indolyl)-glycerol 3-phosphate + CO2 + H2O in the cytosol. Indole-3-glycerol-phosphate synthase (EC 4.1.1.48), encoded by WP_015423131.1.
- C'-(3-Indolyl)-glycerol 3-phosphate + L-Serine → Glyceraldehyde 3-phosphate + H2O + L-Tryptophan in the cytosol. Tryptophan synthase (indoleglycerol phosphate) (EC 4.2.1.20), encoded by WP_015423133.1 and WP_015423134.1.
- C'-(3-Indolyl)-glycerol 3-phosphate → Glyceraldehyde 3-phosphate + Indole in the cytosol. Tryptophan synthase (indoleglycerol phosphate) (EC 4.2.1.20), encoded by WP_015423134.1.
- Indole + L-Serine → H2O + L-Tryptophan in the cytosol. Tryptophan synthase (indole) (EC 4.2.1.20), encoded by WP_015423133.1.
- 2-Oxoglutarate + L-Phenylalanine ⇌ L-Glutamate + Phenylpyruvate in the cytosol. Phenylalanine transaminase (EC 2.6.1.9), encoded by WP_015423505.1 or WP_015423544.1 or WP_015423553.1 or WP_015423646.1.
- 2-Oxoglutarate + L-Tyrosine ⇌ 3-(4-Hydroxyphenyl)pyruvate + L-Glutamate in the cytosol. Tyrosine transaminase (EC 2.6.1.1, 2.6.1.5, 2.6.1.57), encoded by WP_015423505.1 or WP_015423544.1 or WP_015423553.1 or WP_015423646.1.
- Chorismate → Prephenate in the cytosol. Chorismate mutase (EC 5.4.99.5), encoded by WP_015423554.1.
- NAD+ + Prephenate → 3-(4-Hydroxyphenyl)pyruvate + CO2 + NADH in the cytosol. Prephenate dehydrogenase (EC 1.3.1.12), encoded by WP_015423551.1 or WP_015423670.1.
- H+ + Prephenate → CO2 + H2O + Phenylpyruvate in the cytosol. Prephenate dehydratase (EC 4.2.1.91), encoded by WP_015423554.1.

Genes: WP_015423129.1, WP_015423130.1, WP_015423128.1, WP_015423554.1, WP_015423292.1, WP_015423552.1, WP_015423204.1, WP_015423203.1, WP_015423131.1, WP_015423505.1, WP_015423544.1, WP_015423553.1, WP_015423646.1, WP_015423551.1, WP_015423670.1, WP_015423132.1, WP_015423501.1, WP_095558930.1, WP_015423293.1, WP_015423133.1, WP_015423134.1